Lysine degradation in Mycobacteroides saopaulense
Subsystem of 1578165.6 (emmamglass/ProbioticsAndWomensHealth), a genome-scale metabolic model of Mycobacteroides saopaulense. It holds 6 reactions and 13 genes.
The model file names no subsystems; reactions are grouped by the subsystem or pathway that their identifiers have in BiGG, VMH, KEGG or MetaCyc, so a group may be only a fragment of its pathway.
The model names genes by KEGG entries, such as msao:MYCSP_04490. These are probably homologs, not this organism's own genes.

1. 2,5-Diaminohexanoate:NAD+ oxidoreductase (deaminating), EC 1.4.1.12
   H2O + 2,5-Diaminohexanoate + NAD <=> 2-Amino-5-oxohexanoate + NH3 + NADH + H+  (cytosol)
   Genes: msao:MYCSP_04490 or msao:MYCSP_01085 or msao:MYCSP_15325 or msao:MYCSP_21600

2. 2,5-Diaminohexanoate:NADP+ oxidoreductase (deaminating), EC 1.4.1.12
   H2O + NADP + 2,5-Diaminohexanoate <=> NADPH + NH3 + H+ + 2-Amino-5-oxohexanoate  (cytosol)
   Genes: msao:MYCSP_04490 or msao:MYCSP_01085 or msao:MYCSP_15325 or msao:MYCSP_21600

3. glutarate-semialdehyde:NAD+ oxidoreductase, EC 1.2.1.20
   5-Oxopentanoate + H2O + NAD <=> Glutarate + NADH + 2 H+  (cytosol)
   Genes: msao:MYCSP_20635 or msao:MYCSP_19705 or haly:HYG82_12785

4. L-lysine 6-monooxygenase (NADPH), EC 1.14.13.59
   NADPH + O2 + L-Lysine => N6-Hydroxy-L-lysine + H2O + NADP  (cytosol)
   Genes: pmw:B2K_40340 or chro:CXB49_00465

5. Acetyl-CoA:N6-hydroxy-L-lysine 6-acetyltransferase, EC 2.3.1.102
   Acetyl-CoA + N6-Hydroxy-L-lysine => N6-Acetyl-N6-hydroxylysine + CoA  (cytosol)
   Genes: vsh:BSZ05_19020 or myo:OEM_28060

6. 4-Trimethylammoniobutanoate,2-oxoglutarate:oxygen oxidoreductase (3-hydroxylating), EC 1.14.11.1
   gamma-butyrobetaine + O2 + 2-Oxoglutarate => D-Carnitine + CO2 + Succinate  (cytosol)
   Genes: haf:C8233_03150 or kal:KALB_3391

Genes: msao:MYCSP_04490, msao:MYCSP_01085, msao:MYCSP_15325, msao:MYCSP_21600, msao:MYCSP_20635, msao:MYCSP_19705, haly:HYG82_12785, pmw:B2K_40340, chro:CXB49_00465, vsh:BSZ05_19020, myo:OEM_28060, haf:C8233_03150, kal:KALB_3391